One subsystem of Gut microbiome atlas model msp_0371, a genome-scale metabolic model of unclassified Roseburia (metagenomic species pangenome msp_0371): 18 reactions.
The model file names no subsystems; reactions are grouped by the subsystem or pathway that their identifiers have in BiGG, VMH, KEGG or MetaCyc, so a group may be only a fragment of its pathway.

1. NAD+ phosphohydrolase, EC 3.6.1.22, 3.6.1.9
   H2O + NAD => AMP + Nicotinamide ribonucleotide  (cytosol)

2. ATP:nicotinamide-nucleotide adenylyltransferase, EC 2.7.7.1, 2.7.7.18
   ATP + Nicotinamide ribonucleotide <=> NAD + PPi  (cytosol)

3. Nicotinamide-D-ribonucleotide amidohydrolase, EC 3.5.1.42
   H2O + Nicotinamide ribonucleotide => NH3 + Nicotinate ribonucleotide  (cytosol)

4. Nicotinate D-ribonucleotide:pyrophosphate phosphoribosyltransferase, EC 2.4.2.11
   PPi + Nicotinate ribonucleotide <=> H+ + PRPP + Niacin  (cytosol)

5. Nicotinate-nucleotide:pyrophosphate phosphoribosyltransferase, EC 2.4.2.19
   CO2 + PPi + Nicotinate ribonucleotide <=> 2 H+ + PRPP + Quinolinate  (cytosol)

6. Nicotinate D-ribonucleoside:orthophosphate ribosyltransferase, EC 2.4.2.1
   Phosphate + Nicotinate D-ribonucleoside <=> Niacin + Ribose 1-phosphate  (cytosol)

7. N-Ribosylnicotinamide:orthophosphate ribosyltransferase, EC 2.4.2.1
   Phosphate + N-Ribosylnicotinamide <=> Nicotinamide + Ribose 1-phosphate  (cytosol)

8. Nicotinamide amidohydrolase, EC 3.5.1.19
   H2O + Nicotinamide => NH3 + Niacin  (cytosol)

9. ATP:nicotinamide-nucleotide adenylyltransferase, EC 2.7.7.1, 2.7.7.18
   ATP + Nicotinate ribonucleotide <=> PPi + Deamido-NAD  (cytosol)

10. Deamino-NAD+:ammonia ligase (AMP-forming), EC 6.3.1.5
   ATP + NH3 + Deamido-NAD => NAD + PPi + AMP  (cytosol)

11. Deamido-NAD+:L-glutamine amido-ligase (AMP-forming), EC 6.3.5.1
   H2O + ATP + L-Glutamine + Deamido-NAD => NAD + PPi + AMP + L-Glutamate  (cytosol)

12. Deamino-NAD+ nucleotidohydrolase, EC 3.6.1.9, 3.6.1.22
   H2O + Deamido-NAD => AMP + Nicotinate ribonucleotide  (cytosol)

13. Nicotinate D-ribonucleotide phosphohydrolase, EC 3.1.3.5
   H2O + Nicotinate ribonucleotide => Phosphate + H+ + Nicotinate D-ribonucleoside  (cytosol)

14. Nicotinamide ribonucleotide phosphohydrolase, EC 3.1.3.5
   H2O + Nicotinamide ribonucleotide => Phosphate + H+ + N-Ribosylnicotinamide  (cytosol)

15. N-Ribosylnicotinamide ribohydrolase, EC 3.2.2.1
   H2O + N-Ribosylnicotinamide => H+ + D-Ribose + Nicotinamide  (cytosol)

16. ATP:NAD+ 2'-phosphotransferase, EC 2.7.1.23
   ATP + NAD => NADP + ADP  (cytosol)

17. nicotinate:NADP+ 6-oxidoreductase (hydroxylating), EC 1.17.1.5
   NADPH + H+ + 6-Hydroxynicotinate => H2O + NADP + Niacin  (cytosol)

18. 2,3-Dimethylmalate hydro-lyase, EC 4.2.1.85
   2,3-Dimethylmalate <=> H2O + Dimethylmaleic acid  (cytosol)

Subsystem: Nicotinate and nicotinamide metabolism